One subsystem of Corynebacterium-Pseudopelargi (paromita98/RECONSTRUCTION-OF-GENOME-SCALE-METABOLIC-MODEL), a genome-scale metabolic model of Corynebacterium pseudopelargi: 53 reactions and 1 gene.

1. Butanoate:CoA ligase (AMP-forming), EC 6.2.1.3
   ATP + CoA + Butyrate -> PPi + H+ + AMP + Butyryl-CoA  (cytosol)
   Genes: NZ_CP033898_1_2130584_2132251

2. butanoyl-CoA:acetyl-CoA C-butanoyltransferase, EC 2.3.1.16, 2.3.1.9
   Acetyl-CoA + Butyryl-CoA <-> CoA + 3-Oxohexanoyl-CoA  (cytosol)

3. (S)-Hydroxyhexanoyl-CoA:NAD+ oxidoreductase, EC 1.1.1.35
   NAD + (S)-Hydroxyhexanoyl-CoA <-> H+ + NADH + 3-Oxohexanoyl-CoA  (cytosol)

4. Palmitate:CoA ligase (AMP-forming), EC 6.2.1.3
   ATP + CoA + Palmitate -> PPi + H+ + AMP + Palmitoyl-CoA  (cytosol)
   Genes: NZ_CP033898_1_2130584_2132251

5. (S)-3-Hydroxybutanoyl-CoA:NAD+ oxidoreductase, EC 1.1.1.35
   NAD + (S)-3-Hydroxybutyryl-CoA <-> H+ + NADH + Acetoacetyl-CoA  (cytosol)

6. (S)-3-Hydroxyhexadecanoyl-CoA:NAD+ oxidoreductase, EC 1.1.1.35
   NAD + (S)-3-Hydroxyhexadecanoyl-CoA <-> H+ + NADH + 3-Oxopalmitoyl-CoA  (cytosol)

7. (S)-3-Hydroxydodecanoyl-CoA:NAD+ oxidoreductase, EC 1.1.1.35
   NAD + (S)-3-Hydroxydodecanoyl-CoA <-> H+ + NADH + 3-Oxododecanoyl-CoA  (cytosol)

8. (S)-Hydroxydecanoyl-CoA:NAD+ oxidoreductase, EC 1.1.1.35
   NAD + (S)-Hydroxydecanoyl-CoA <-> H+ + NADH + 3-Oxodecanoyl-CoA  (cytosol)

9. (S)-Hydroxyoctanoyl-CoA:NAD+ oxidoreductase, EC 1.1.1.35
   NAD + (S)-Hydroxyoctanoyl-CoA <-> H+ + NADH + 3-Oxooctanoyl-CoA  (cytosol)

10. 3alpha,7alpha,24-trihydroxy-5beta-cholestanoyl-CoA:NAD+ oxidoreductase, EC 1.1.1.35
   NAD + 3alpha,7alpha,24-Trihydroxy-5beta-cholestanoyl-CoA <-> H+ + NADH + 3alpha,7alpha-Dihydroxy-5beta-24-oxocholestanoyl-CoA  (cytosol)

11. 3alpha,7alpha,12alpha,24-tetrahydroxy-5beta-cholestanoyl-CoA:NAD+ oxidoreductase, EC 1.1.1.35
   NAD + 3alpha,7alpha,12alpha,24-Tetrahydroxy-5beta-cholestanoyl-CoA <-> H+ + NADH + 3alpha,7alpha,12alpha-Trihydroxy-5beta-24-oxocholestanoyl-CoA  (cytosol)

12. 3alpha,7alpha,12alpha,24-tetrahydroxy-5beta-cholestanoyl-CoA:NAD+ oxidoreductase, EC 1.1.1.35
   NAD + (24R,25R)-3alpha,7alpha,12alpha,24-Tetrahydroxy-5beta-cholestan-26- oyl-CoA <-> H+ + NADH + 3alpha,7alpha,12alpha-Trihydroxy-5beta-24-oxocholestanoyl-CoA  (cytosol)

13. (3S)-3-Hydroxyacyl-CoA:NAD+ oxidoreductase, EC 1.1.1.35
   NAD + (Hydroxymethylphenyl)succinyl-CoA <-> H+ + NADH + Benzoylsuccinyl-CoA  (cytosol)

14. (S)-3-hydroxyacyl-CoA:NAD+ oxidoreductase, EC 1.1.1.35
   H+ + NADH + 3-Oxoadipyl-CoA -> NAD + (3S)-3-Hydroxyadipyl-CoA  (cytosol)

15. FACOAL140(ISO), EC 6.2.1.3
   ATP + CoA + fa1 -> PPi + AMP + fa1coa  (cytosol)
   Genes: NZ_CP033898_1_2130584_2132251

16. FACOAL150(anteiso), EC 6.2.1.3
   ATP + CoA + fa4 -> PPi + AMP + fa4coa  (cytosol)
   Genes: NZ_CP033898_1_2130584_2132251

17. FACOAL150(ISO), EC 6.2.1.3
   ATP + CoA + fa3 -> PPi + AMP + fa3coa  (cytosol)
   Genes: NZ_CP033898_1_2130584_2132251

18. FACOAL160(ISO), EC 6.2.1.3
   ATP + CoA + fa6 -> PPi + AMP + fa6coa  (cytosol)
   Genes: NZ_CP033898_1_2130584_2132251

19. FACOAL170(anteiso), EC 6.2.1.3
   ATP + CoA + fa12 -> PPi + AMP + fa12coa  (cytosol)
   Genes: NZ_CP033898_1_2130584_2132251

20. FACOAL170(ISO), EC 6.2.1.3
   ATP + CoA + fa11 -> PPi + AMP + fa11coa  (cytosol)
   Genes: NZ_CP033898_1_2130584_2132251

21. acyl-coenzyme A ligase, EC 6.2.1.3
   ATP + CoA + Myristic acid -> PPi + H+ + AMP + Myristoyl-CoA  (cytosol)
   Genes: NZ_CP033898_1_2130584_2132251

22. (3S)-3-Hydroxyacyl-CoA:NAD+ oxidoreductase, EC 1.1.1.35
   NAD + (S)-3-Hydroxyacyl-CoA <-> H+ + NADH + 3-Oxoacyl-CoA  (cytosol)

23. (S)-3-Hydroxytetradecanoyl-CoA:NAD+ oxidoreductase, EC 1.1.1.35
   H+ + NADH + 3-Oxotetradecanoyl-CoA -> NAD + (S)-3-Hydroxytetradecanoyl-CoA  (cytosol)

24. rxn07680, EC 1.1.1.35
   NAD + 3-Hydroxy-OPC8-CoA <-> H+ + NADH + 3-Oxo-OPC8-CoA  (cytosol)

25. rxn07684, EC 1.1.1.35
   NAD + 3-Hydroxy-OPC6-CoA <-> H+ + NADH + 3-Oxo-OPC6-CoA  (cytosol)

26. rxn07688, EC 1.1.1.35
   NAD + 3-Hydroxy-OPC4-CoA <-> H+ + NADH + 3-Oxo-OPC4-CoA  (cytosol)

27. 3-hydroxy-5-methylhex-4-enoyl-CoA:NAD+ oxidoreductase, EC 1.1.1.35
   NAD + 3-Hydroxy-5-methylhex-4-enoyl-CoA <-> H+ + NADH + 5-Methyl-3-oxo-4-hexenoyl-CoA  (cytosol)

28. fatty-acid-CoA ligase (decanoate transport via vectoral Co-A coupling), EC 6.2.1.3
   ATP [cytosol] + CoA [cytosol] + H+ [extracellular space] + Decanoate [extracellular space] -> PPi [cytosol] + 2 H+ [cytosol] + AMP [cytosol] + Decanoyl-CoA [cytosol]
   Genes: NZ_CP033898_1_2130584_2132251

29. fatty-acid-CoA ligase (dodecanoate transport via vectoral Co-A coupling), EC 6.2.1.3
   ATP [cytosol] + CoA [cytosol] + H+ [extracellular space] + ddca [extracellular space] -> PPi [cytosol] + 2 H+ [cytosol] + AMP [cytosol] + Lauroyl-CoA [cytosol]
   Genes: NZ_CP033898_1_2130584_2132251

30. fatty-acid-CoA ligase (tetradecanoate transport via vectoral Co-A coupling), EC 6.2.1.3
   ATP [cytosol] + CoA [cytosol] + H+ [extracellular space] + Myristic acid [extracellular space] -> PPi [cytosol] + 2 H+ [cytosol] + AMP [cytosol] + Myristoyl-CoA [cytosol]
   Genes: NZ_CP033898_1_2130584_2132251

31. fatty-acid-CoA ligase (tetradecenoate transport via vectoral Co-A coupling), EC 6.2.1.3
   ATP [cytosol] + CoA [cytosol] + H+ [extracellular space] + tetradecenoate [extracellular space] -> PPi [cytosol] + H+ [cytosol] + AMP [cytosol] + Tetradecenoyl-CoA [cytosol]
   Genes: NZ_CP033898_1_2130584_2132251

32. fatty-acid-CoA ligase (hexadecanoate transport via vectoral Co-A coupling), EC 6.2.1.3
   ATP [cytosol] + CoA [cytosol] + H+ [extracellular space] + Palmitate [extracellular space] -> PPi [cytosol] + 2 H+ [cytosol] + AMP [cytosol] + Palmitoyl-CoA [cytosol]
   Genes: NZ_CP033898_1_2130584_2132251

33. fatty-acid-CoA ligase (hexadecenoate transport via vectoral Co-A coupling), EC 6.2.1.3
   ATP [cytosol] + CoA [cytosol] + H+ [extracellular space] + hexadecenoate [extracellular space] -> PPi [cytosol] + H+ [cytosol] + AMP [cytosol] + Hexadecenoyl-CoA [cytosol]
   Genes: NZ_CP033898_1_2130584_2132251

34. fatty-acid-CoA ligase (octadecanoate transport via vectoral Co-A coupling), EC 6.2.1.3
   ATP [cytosol] + CoA [cytosol] + H+ [extracellular space] + ocdca [extracellular space] -> PPi [cytosol] + 2 H+ [cytosol] + AMP [cytosol] + strcoa [cytosol]
   Genes: NZ_CP033898_1_2130584_2132251

35. fatty-acid-CoA ligase (octadecenoate transport via vectoral Co-A coupling), EC 6.2.1.3
   ATP [cytosol] + CoA [cytosol] + H+ [extracellular space] + octadecenoate [extracellular space] -> PPi [cytosol] + H+ [cytosol] + AMP [cytosol] + Octadecenoyl-CoA [cytosol]
   Genes: NZ_CP033898_1_2130584_2132251

36. fatty-acid-CoA ligase (hexanoate transport via vectoral Co-A coupling), EC 6.2.1.3
   ATP [cytosol] + CoA [cytosol] + H+ [extracellular space] + Hexanoate [extracellular space] -> PPi [cytosol] + 2 H+ [cytosol] + AMP [cytosol] + Hexanoyl-CoA [cytosol]
   Genes: NZ_CP033898_1_2130584_2132251

37. fatty-acid-CoA ligase (octanoate transport via vectoral Co-A coupling), EC 6.2.1.3
   ATP [cytosol] + CoA [cytosol] + H+ [extracellular space] + octanoate [extracellular space] -> PPi [cytosol] + 2 H+ [cytosol] + AMP [cytosol] + Octanoyl-CoA [cytosol]
   Genes: NZ_CP033898_1_2130584_2132251

38. 3-hydroxyacyl-CoA dehydrogenase (3-oxooctadecanoyl-CoA), EC 1.1.1.35
   NAD + (S)-3-Hydroxyoctadecanoyl-CoA -> H+ + NADH + 3-Oxostearoyl-CoA  (cytosol)

39. octanoyl-CoA ligase, EC 6.2.1.3
   ATP + CoA + octanoate -> PPi + H+ + AMP + Octanoyl-CoA  (cytosol)
   Genes: NZ_CP033898_1_2130584_2132251

40. fatty-acid--CoA ligase (octadecynoate), EC 6.2.1.3
   ATP + CoA + octadecynoate -> PPi + AMP + Octadecynoyl-CoA  (cytosol)
   Genes: NZ_CP033898_1_2130584_2132251

41. acyl-coenzyme A ligase, EC 6.2.1.3
   ATP + CoA + ocdca -> PPi + H+ + AMP + strcoa  (cytosol)
   Genes: NZ_CP033898_1_2130584_2132251

42. acyl-coenzyme A ligase, EC 6.2.1.3
   ATP + CoA + ddca -> PPi + H+ + AMP + Lauroyl-CoA  (cytosol)
   Genes: NZ_CP033898_1_2130584_2132251

43. fatty-acid--CoA ligase (decanoate), peroxisomal, EC 6.2.1.3
   ATP + CoA + Decanoate -> PPi + H+ + AMP + Decanoyl-CoA  (cytosol)
   Genes: NZ_CP033898_1_2130584_2132251

44. fatty-acid--CoA ligase (Iso-C16:1), EC 6.2.1.3
   ATP + CoA + Fatty acid (Iso-C16:1) <-> PPi + H+ + AMP + Iso-C16:1 CoA  (cytosol)
   Genes: NZ_CP033898_1_2130584_2132251

45. fatty-acid--CoA ligase (anteiso-C17:1), EC 6.2.1.3
   ATP + CoA + Fatty acid (Anteiso-C17:1) <-> PPi + H+ + AMP + Anteiso-C17:1 CoA  (cytosol)
   Genes: NZ_CP033898_1_2130584_2132251

46. fatty-acid--CoA ligase (Iso-C17:1), EC 6.2.1.3
   ATP + CoA + Fatty acid (Iso-C17:1) <-> PPi + H+ + AMP + Iso-C17:1 CoA  (cytosol)
   Genes: NZ_CP033898_1_2130584_2132251

47. fatty-acid--CoA ligase (Iso-C14:0), EC 6.2.1.3
   ATP + CoA + fa1 -> PPi + AMP + Iso-C14:0 CoA  (cytosol)
   Genes: NZ_CP033898_1_2130584_2132251

48. fatty-acid--CoA ligase (anteiso-C15:0), EC 6.2.1.3
   ATP + CoA + fa4 -> PPi + AMP + Anteiso-C15:0 CoA  (cytosol)
   Genes: NZ_CP033898_1_2130584_2132251

49. fatty-acid--CoA ligase (Iso-C15:0), EC 6.2.1.3
   ATP + CoA + fa3 -> PPi + AMP + Iso-C15:0 CoA  (cytosol)
   Genes: NZ_CP033898_1_2130584_2132251

50. fatty-acid--CoA ligase (Iso-C16:0), EC 6.2.1.3
   ATP + CoA + fa6 -> PPi + AMP + Iso-C16:0 CoA  (cytosol)
   Genes: NZ_CP033898_1_2130584_2132251

51. fatty-acid--CoA ligase (Iso-C17:0), EC 6.2.1.3
   ATP + CoA + fa11 -> PPi + AMP + Iso-C17:0 CoA  (cytosol)
   Genes: NZ_CP033898_1_2130584_2132251

52. acyl coa transferase (c18:1(c9)), EC 6.2.1.3
   ATP + CoA + Oleate -> PPi + H+ + AMP + cis-octadec-9-enoyl-coa  (cytosol)
   Genes: NZ_CP033898_1_2130584_2132251

53. 3-Hydroxy-2-methylpropanoate:NAD+ oxidoreductase, EC 1.1.1.35
   NAD + (2R)-3-hydroxy-2-methylpropanoate <-> H+ + NADH + (2S)-2-methyl-3-oxopropanoate  (cytosol)

Subsystem: fatty acid salvage